# Starch and sucrose metabolism - Penicillium rubens
KEGG pathway pcs00500
Organism: Penicillium rubens (Eukaryotes > Fungi > Ascomycetes > Eurotiomycetes)
Derived from the reference map by orthology, which does not show that the pathway is active here.
Class: Metabolism > Carbohydrate metabolism

Glycogen biosynthesis, glucose-1P => glycogen/starch (module M00854, complete in this genome):
(1) D-Glucose 1-phosphate => UDP-glucose. UTP + D-Glucose 1-phosphate <=> Diphosphate + UDP-glucose (R00289, EC 2.7.7.9). Catalysed by UTP--glucose-1-phosphate uridylyltransferase: N7525_007847.
(2) UDP-glucose => Amylose. UDP-glucose + Amylose <=> UDP + Amylose (R00292, EC 2.4.1.11). Catalysed by glycogen synthase: N7525_008104; glycogenin: N7525_000774.
(3) From the substrate of step 1: D-Glucose 1-phosphate => ADP-glucose. Reaction R00948. No gene is listed for this step.
(4) ADP-glucose => Amylose. Reaction R02421. No gene is listed for this step.
(5) Amylose <=> Starch (R02110, EC 2.4.1.18). Catalysed by 1,4-alpha-glucan branching enzyme: N7525_007589.

Glycogen degradation, glycogen => glucose-6P (module M00855, complete in this genome):
(1) Starch => D-Glucose 1-phosphate. Starch + Orthophosphate <=> Amylose + D-Glucose 1-phosphate (R02111, EC 2.4.1.1). Catalysed by glycogen phosphorylase: N7525_003024; glycogen debranching enzyme: N7525_004168.
(2) D-Glucose 1-phosphate <=> D-Glucose 6-phosphate (R08639, EC 5.4.2.2). Catalysed by phosphoglucomutase: N7525_000838, N7525_008876.

Further reactions:
D-Glucose => D-Glucose 6-phosphate. ATP + D-Glucose <=> ADP + D-Glucose 6-phosphate (R00299, EC 2.7.1.1). Catalysed by hexokinase: N7525_004038, N7525_005393, N7525_006968, N7525_009681, N7525_009851.
alpha,alpha-Trehalose => D-Glucose. alpha,alpha-Trehalose + H2O <=> 2 D-Glucose (R00010, EC 3.2.1.28). Catalysed by alpha,alpha-trehalase: N7525_005847; alpha,alpha-trehalase: N7525_010570.
D-Glucose 6-phosphate <=> D-Fructose 6-phosphate (R00771, EC 5.3.1.9). Catalysed by glucose-6-phosphate isomerase: N7525_004388.
UDP-glucose + D-Glucose 6-phosphate => alpha,alpha'-Trehalose 6-phosphate. UDP-glucose + alpha-D-Glucose 6-phosphate <=> UDP + alpha,alpha'-Trehalose 6-phosphate (R02737, EC 2.4.1.15). Catalysed by trehalose 6-phosphate synthase: N7525_001171, N7525_005997, N7525_006660; trehalose 6-phosphate synthase/phosphatase: N7525_009276.
alpha,alpha'-Trehalose 6-phosphate => alpha,alpha-Trehalose. alpha,alpha'-Trehalose 6-phosphate + H2O <=> alpha,alpha-Trehalose + Orthophosphate (R02778, EC 3.1.3.12). Catalysed by trehalose 6-phosphate synthase/phosphatase: N7525_009276.
Cellulose => Cellobiose. Cellulose + H2O <=> Cellulose + Cellobiose (R02886, EC 3.2.1.91). Catalysed by cellulose 1,4-beta-cellobiosidase: N7525_000465, N7525_008647; cellulose 1,4-beta-cellobiosidase: N7525_011231.
Cellobiose => D-Glucose. Cellobiose + H2O <=> 2 D-Glucose (R00306, EC 3.2.1.21). Catalysed by beta-glucosidase: N7525_003262, N7525_010398; beta-glucosidase: N7525_000791, N7525_001467, N7525_002107, N7525_003972, N7525_004844, N7525_004902, N7525_007889, N7525_008339, N7525_009411, N7525_009731, N7525_010927.
Cellulose => Cellodextrin. Cellulose + H2O <=> Cellulose + Cellodextrin (R11307, EC 3.2.1.4). Catalysed by endoglucanase: N7525_000401, N7525_004438, N7525_007985, N7525_008644.
Cellodextrin => Cellobiose + D-Glucose. Cellodextrin + (n-2) H2O <=> (n-2) D-Glucose + Cellobiose (R02887, EC 3.2.1.21). Catalysed by beta-glucosidase: N7525_003262, N7525_010398; beta-glucosidase: N7525_000791, N7525_001467, N7525_002107, N7525_003972, N7525_004844, N7525_004902, N7525_007889, N7525_008339, N7525_009411, N7525_009731, N7525_010927.
Cellodextrin <=> Cellobiose (R11308, EC 3.2.1.4, 3.2.1.91). Catalysed by endoglucanase: N7525_000401, N7525_004438, N7525_007985, N7525_008644; cellulose 1,4-beta-cellobiosidase: N7525_000465, N7525_008647; cellulose 1,4-beta-cellobiosidase: N7525_011231.
ADP-glucose => D-Glucose 1-phosphate. ADP-glucose + H2O <=> AMP + D-Glucose 1-phosphate (R00951, EC 3.6.1.21). Catalysed by ADP-sugar diphosphatase: N7525_004777.
Starch => D-Glucose. Starch + H2O <=> D-Glucose + Starch (R01790, EC 3.2.1.3). Catalysed by glucoamylase: N7525_006010, N7525_011570.
Starch <=> Dextrin + Maltose (R02112, EC 3.2.1.1). Catalysed by alpha-amylase: N7525_001907, N7525_005106, N7525_007635, N7525_010218, N7525_011276, N7525_011277, N7525_011569.
Maltose => D-Glucose. Maltose + H2O <=> 2 D-Glucose (R00028, EC 3.2.1.20). Catalysed by alpha-glucosidase: N7525_001779, N7525_005105, N7525_006246, N7525_007916, N7525_009355, N7525_010088.
Dextrin => D-Glucose. Dextrin + H2O <=> D-Glucose + Dextrin (R01791, EC 3.2.1.10, 3.2.1.3). Catalysed by glucoamylase: N7525_006010, N7525_011570; oligo-1,6-glucosidase: N7525_005447, N7525_009643.
Maltodextrin => Maltose. Maltodextrin + H2O <=> Maltose (R11262, EC 3.2.1.1). Catalysed by alpha-amylase: N7525_001907, N7525_005106, N7525_007635, N7525_010218, N7525_011276, N7525_011277, N7525_011569.
Sucrose => D-Glucose + D-Fructose. Sucrose + H2O <=> D-Fructose + D-Glucose (R00801, EC 3.2.1.10, 3.2.1.20, 3.2.1.26). Catalysed by oligo-1,6-glucosidase: N7525_005447, N7525_009643; alpha-glucosidase: N7525_001779, N7525_005105, N7525_006246, N7525_007916, N7525_009355, N7525_010088; beta-fructofuranosidase: N7525_000030, N7525_002073, N7525_009528, N7525_010663, N7525_011239.
D-Fructose => D-Fructose 6-phosphate. ATP + D-Fructose <=> ADP + D-Fructose 6-phosphate (R00760, EC 2.7.1.1). Catalysed by hexokinase: N7525_004038, N7525_005393, N7525_006968, N7525_009681, N7525_009851.
Sucrose 6-phosphate => D-Fructose + D-Glucose 6-phosphate. Sucrose 6-phosphate + H2O <=> D-Fructose + D-Glucose 6-phosphate (R03921, EC 3.2.1.26). Catalysed by beta-fructofuranosidase: N7525_000030, N7525_002073, N7525_009528, N7525_010663, N7525_011239.
Isomaltose => D-Glucose. Isomaltose + H2O <=> alpha-D-Glucose + D-Glucose (R01718, EC 3.2.1.10). Catalysed by oligo-1,6-glucosidase: N7525_005447, N7525_009643.
UDP-glucose => 1,3-beta-D-Glucan. UDP-glucose + 1,3-beta-D-Glucan <=> UDP + 1,3-beta-D-Glucan (R03118, EC 2.4.1.34). Catalysed by 1,3-beta-glucan synthase: N7525_005806.
1,3-beta-D-Glucan => D-Glucose. 1,3-beta-D-Glucan + H2O <=> D-Glucose + 1,3-beta-D-Glucan (R00308, EC 3.2.1.39, 3.2.1.58). Catalysed by glucan endo-1,3-beta-D-glucosidase: N7525_009962; glucan 1,3-beta-glucosidase: N7525_000726, N7525_001763, N7525_003298, N7525_006054, N7525_010457.
beta-D-Glucoside => D-Glucose. beta-D-Glucoside + H2O <=> D-Glucose + ROH (R03527, EC 3.2.1.21). Catalysed by beta-glucosidase: N7525_003262, N7525_010398; beta-glucosidase: N7525_000791, N7525_001467, N7525_002107, N7525_003972, N7525_004844, N7525_004902, N7525_007889, N7525_008339, N7525_009411, N7525_009731, N7525_010927.

Other genes on the map:
N7525_009035: uncharacterized protein [K22337]

Modules complete in this genome:
Glycogen degradation, glycogen => glucose-6P (M00855)
Glycogen biosynthesis, glucose-1P => glycogen/starch (M00854)
